Alanine and Aspartate Metabolism in Desulfovibrio vulgaris str Miyazaki F
Subsystem of EMBL GEMs Desulfovibrio vulgaris str Miyazaki F, a genome-scale metabolic model of Desulfovibrio vulgaris str Miyazaki F. It holds 6 reactions and 13 genes.
The model file names no subsystems; reactions are grouped by the subsystem or pathway that their identifiers have in BiGG, VMH, KEGG or MetaCyc, so a group may be only a fragment of its pathway.

1. Alanine racemase (ALAR), EC 5.1.1.1
   L-Alanine <-> D-Alanine  (cytosol)
   Genes: WP_012612482.1

2. L-alanine transaminase (ALATA_L), EC 2.6.1.2
   2-Oxoglutarate + L-Alanine <-> L-Glutamate + Pyruvate  (cytosol)
   Genes: WP_012612542.1 or WP_012612690.1 or WP_012613138.1

3. Aspartate transaminase (ASPTA), EC 2.6.1.1
   2-Oxoglutarate + L-Aspartate <-> L-Glutamate + Oxaloacetate  (cytosol)
   Genes: WP_012611512.1 or WP_012613313.1 or WP_015946432.1 or WP_015946509.1 or WP_015946620.1

4. E L-alanine-alpha-keto acid aminotransferase (ASPTA6), EC 2.6.1.12
   L-Alanine + Oxaloacetate <-> L-Aspartate + Pyruvate  (cytosol)
   Genes: WP_012612837.1

5. L-aspartate oxidase (ASPO1), EC 1.4.3.2
   L-Aspartate + H2O + O2 -> Hydrogen peroxide + Ammonium + Oxaloacetate  (cytosol)
   Genes: WP_012611675.1 or WP_015945992.1

6. L-asparaginase (ASNN), EC 3.5.1.38
   L-Asparagine + H2O -> L-Aspartate + Ammonium  (cytosol)
   Genes: WP_012611987.1

Genes: WP_012612482.1, WP_012612542.1, WP_012612690.1, WP_012613138.1, WP_012611987.1, WP_012611675.1, WP_015945992.1, WP_012611512.1, WP_012613313.1, WP_015946432.1, WP_015946509.1, WP_015946620.1, WP_012612837.1